A KEGG organism pathway
Organism: Gaoshiqia hydrogeniformans (Prokaryotes > Bacteria > Bacteroidota > Gaoshiqia)
Genes are placed on KEGG's reference pathway by orthology. The organism may not use every step.
Only part of this genome's gene assignments is listed here.

Reaction sequence 1:
Step 1: L-Glutamate => L-Glutamyl-tRNA(Glu). tRNA(Glu) + L-Glutamate + ATP <=> L-Glutamyl-tRNA(Glu) + Diphosphate + AMP (R05578, EC 6.1.1.17). Catalysed by glutamyl-tRNA synthetase: gltX (ACOIT5_08855).
Step 2: L-Glutamyl-tRNA(Glu) => (S)-4-Amino-5-oxopentanoate. L-Glutamyl-tRNA(Glu) + NADPH + H+ <=> (S)-4-Amino-5-oxopentanoate + tRNA(Glu) + NADP+ (R04109, EC 1.2.1.70). Catalysed by glutamyl-tRNA reductase: hemA (ACOIT5_15720).
Step 3: (S)-4-Amino-5-oxopentanoate => 5-Aminolevulinate. 5-Aminolevulinate <=> (S)-4-Amino-5-oxopentanoate (R02272, EC 5.4.3.8). Catalysed by glutamate-1-semialdehyde 2,1-aminomutase: hemL (ACOIT5_15740).
Step 4: 5-Aminolevulinate => Porphobilinogen. 2 5-Aminolevulinate <=> Porphobilinogen + 2 H2O (R00036, EC 4.2.1.24). Catalysed by porphobilinogen synthase: hemB (ACOIT5_15735).
Step 5: Porphobilinogen => Hydroxymethylbilane. 4 Porphobilinogen + H2O <=> Hydroxymethylbilane + 4 Ammonia (R00084, EC 2.5.1.61). Catalysed by hydroxymethylbilane synthase: hemC (ACOIT5_15725).
Step 6: Hydroxymethylbilane => Uroporphyrinogen III. Hydroxymethylbilane <=> Uroporphyrinogen III + H2O (R03165, EC 4.2.1.75). Catalysed by uroporphyrinogen-III synthase: ACOIT5_15730.
Step 7: Uroporphyrinogen III => Coproporphyrinogen III. Uroporphyrinogen III <=> Coproporphyrinogen III + 4 CO2 (R03197, EC 4.1.1.37). Catalysed by uroporphyrinogen decarboxylase: hemE (ACOIT5_15745).
Step 8: Coproporphyrinogen III => Protoporphyrinogen IX. Coproporphyrinogen III + Oxygen <=> Protoporphyrinogen IX + 2 CO2 + 2 H2O (R03220, EC 1.3.3.3). Catalysed by coproporphyrinogen III oxidase: hemF (ACOIT5_18325). Alternatively: Coproporphyrinogen III + 2 S-Adenosyl-L-methionine <=> Protoporphyrinogen IX + 2 CO2 + 2 L-Methionine + 2 5'-Deoxyadenosine (R06895, EC 1.3.98.3). Catalysed by oxygen-independent coproporphyrinogen III oxidase: hemN (ACOIT5_18315).
Step 9: Protoporphyrinogen IX => Protoporphyrin. Protoporphyrinogen IX + 3 Oxygen <=> Protoporphyrin + 3 Hydrogen peroxide (R03222, EC 1.3.3.4). Catalysed by protoporphyrinogen/coproporphyrinogen III oxidase: hemG (ACOIT5_18320).
Step 10: Protoporphyrin => Heme. Protoporphyrin + Fe2+ <=> Heme + 2 H+ (R00310, EC 4.98.1.1). Catalysed by protoporphyrin/coproporphyrin ferrochelatase: hemH (ACOIT5_18330).

Reaction sequence 2 (genes listed for only part of it):
Step 1: Cob(II)yrinate a,c diamide => Adenosyl cobyrinate a,c diamide. Reaction R12184.
Step 2: Adenosyl cobyrinate a,c diamide => Adenosyl cobyrinate hexaamide. Reaction R05225.
Step 3: Adenosyl cobyrinate hexaamide => Adenosyl cobinamide. ATP + Adenosyl cobyrinate hexaamide + (R)-1-Aminopropan-2-ol <=> ADP + Orthophosphate + Adenosyl cobinamide (R07302, EC 6.3.1.10). Catalysed by adenosylcobinamide-phosphate synthase: cbiB (ACOIT5_05865).
Step 4: Adenosyl cobinamide => Adenosyl cobinamide phosphate. Adenosyl cobinamide + ATP <=> Adenosyl cobinamide phosphate + ADP (R05221, EC 2.7.1.156). Catalysed by adenosylcobinamide kinase / adenosylcobinamide-phosphate guanylyltransferase: cobU (ACOIT5_05840). Alternatively: Adenosyl cobinamide + GTP <=> Adenosyl cobinamide phosphate + GDP (R06558, EC 2.7.1.156). Catalysed by adenosylcobinamide kinase / adenosylcobinamide-phosphate guanylyltransferase: cobU.
Alternative to steps 3-4: Adenosyl cobyrinate hexaamide => Adenosyl cobinamide phosphate. Adenosyl cobyrinate hexaamide + D-1-Aminopropan-2-ol O-phosphate + ATP <=> Adenosyl cobinamide phosphate + ADP + Orthophosphate (R06529, EC 6.3.1.10). Catalysed by adenosylcobinamide-phosphate synthase: cbiB.
Step 5: Adenosyl cobinamide phosphate => Adenosine-GDP-cobinamide. Adenosyl cobinamide phosphate + GTP <=> Adenosine-GDP-cobinamide + Diphosphate (R05222, EC 2.7.7.62). Catalysed by adenosylcobinamide kinase / adenosylcobinamide-phosphate guanylyltransferase: cobU.
Step 6: New starting compound: Dimethylbenzimidazole => N1-(5-Phospho-alpha-D-ribosyl)-5,6-dimethylbenzimidazole. Nicotinate D-ribonucleotide + Dimethylbenzimidazole <=> Nicotinate + N1-(5-Phospho-alpha-D-ribosyl)-5,6-dimethylbenzimidazole + H+ (R04148, EC 2.4.2.21). Catalysed by nicotinate-nucleotide--dimethylbenzimidazole phosphoribosyltransferase: cobT (ACOIT5_05845).
Step 7: N1-(5-Phospho-alpha-D-ribosyl)-5,6-dimethylbenzimidazole => alpha-Ribazole. N1-(5-Phospho-alpha-D-ribosyl)-5,6-dimethylbenzimidazole + H2O <=> alpha-Ribazole + Orthophosphate (R04594, EC 3.1.3.73). Catalysed by alpha-ribazole phosphatase: cobC (ACOIT5_05855).
Step 8: Adenosine-GDP-cobinamide + alpha-Ribazole => Cobamide coenzyme. Cobamide coenzyme + GMP <=> Adenosine-GDP-cobinamide + alpha-Ribazole (R05223, EC 2.7.8.26). Catalysed by adenosylcobinamide-GDP ribazoletransferase: ACOIT5_05850.

Reaction sequence 3 (genes listed for only part of it):
Step 1: L-Glutamyl-tRNA(Glu) => (S)-4-Amino-5-oxopentanoate. Reaction R04109 (hemA), as in step 2 of reaction sequence 1.
Step 2: (S)-4-Amino-5-oxopentanoate => 5-Aminolevulinate. Reaction R02272 (hemL), as in step 3 of reaction sequence 1.
Step 3: 5-Aminolevulinate => Porphobilinogen. Reaction R00036 (hemB), as in step 4 of reaction sequence 1.
Step 4: Porphobilinogen => Hydroxymethylbilane. Reaction R00084 (hemC), as in step 5 of reaction sequence 1.
Step 5: Hydroxymethylbilane => Uroporphyrinogen III. Reaction R03165 (ACOIT5_15730), as in step 6 of reaction sequence 1.
Step 6: Uroporphyrinogen III => Coproporphyrinogen III. Reaction R03197 (hemE), as in step 7 of reaction sequence 1.
Step 7: Coproporphyrinogen III => Coproporphyrin III. Coproporphyrinogen III + 3 Oxygen <=> Coproporphyrin III + 3 Hydrogen peroxide (R04178, EC 1.3.3.15). Catalysed by protoporphyrinogen/coproporphyrinogen III oxidase: hemG.
Step 8: Coproporphyrin III => Fe-coproporphyrin III. Fe-coproporphyrin III + 2 H+ <=> Coproporphyrin III + Fe2+ (R11329, EC 4.99.1.9). Catalysed by protoporphyrin/coproporphyrin ferrochelatase: hemH.
Step 9: Fe-coproporphyrin III => Heme. Reaction R11522.

Further reactions:
Uroporphyrinogen III => Precorrin 2. 2 S-Adenosyl-L-methionine + Uroporphyrinogen III <=> 2 S-Adenosyl-L-homocysteine + Precorrin 2 (R03194, EC 2.1.1.107). Catalysed by uroporphyrin-III C-methyltransferase: cobA (ACOIT5_16830).
Uroporphyrinogen I => Coproporphyrinogen I. Uroporphyrinogen I <=> Coproporphyrinogen I + 4 CO2 (R04972, EC 4.1.1.37). Catalysed by uroporphyrinogen decarboxylase: hemE.
Bilirubin beta-diglucuronide => D-Urobilinogen. Bilirubin beta-diglucuronide + 2 H2O + 3 Reduced acceptor <=> D-Urobilinogen + 2 D-Glucuronate + 3 Acceptor (R04979, EC 3.2.1.31). Catalysed by beta-glucuronidase: ACOIT5_14900.

Name of this pathway: Porphyrin metabolism - Gaoshiqia hydrogeniformans
KEGG pathway ghy00860
Class: Metabolism > Metabolism of cofactors and vitamins

Porphyrins are a group of chemical compounds with the backbone ring structure consisting of four linked pyrrole units. Metal complexes of porphyrins, as well as those of corrinoids with the one-carbon shorter ring structure, play important biological roles. They include iron-containing heme, magnesium-containing chlorophyll, nickel-containing coenzyme F430 and cobalt-containing cobamide (such as vitamin B12 coenzyme) as shown in this map.

Modules complete in this genome:
Heme biosynthesis, plants and bacteria, glutamate => heme (M00121)
Cobalamin biosynthesis, cobyrinate a,c-diamide => cobalamin (M00122)
